Target: Ciao2b
Organism: Mus musculus (translated from human by orthology)
Identifier: Q9D187
Protein name: Cytosolic iron-sulfur assembly component 2B

Regulation collected from pathway and interaction resources:
1. Ar (Androgen receptor) regulates transcription of Ciao2b [HTRIdb; PMID 20610535]
2. Binding partners, no direction known: Ciao1 [HINT, HPRD, HuRI, IntAct, SPIKE; PMID 23585563, 28178521, 16189514, 21516116, 25416956, 32296183, 17145710]; Mms19 [HINT, IntAct; PMID 23585563, 28178521, 33961781]